# Mismatch repair - Planctellipticum variicoloris
KEGG pathway pvar03430
Organism: Planctellipticum variicoloris (Prokaryotes > Bacteria > Planctomycetota > Planctellipticum)
Derived from the reference map by orthology, which does not show that the pathway is active here.
Class: Genetic Information Processing > Replication and repair

DNA mismatch repair (MMR) is a highly conserved biological pathway that plays a key role in maintaining genomic stability. MMR corrects DNA mismatches generated during DNA replication, thereby preventing mutations from becoming permanent in dividing cells. MMR also suppresses homologous recombination and was recently shown to play a role in DNA damage signaling. Defects in MMR are associated with genome-wide instability, predisposition to certain types of cancer including HNPCC, resistance to certain chemotherapeutic agents, and abnormalities in meiosis and sterility in mammalian systems. The Escherichia coli MMR pathway has been extensively studied and is well characterized. In E. coli, the mismatch-activated MutS-MutL-ATP complex licenses MutH to incise the nearest unmethylated GATC sequence. UvrD and an exonuclease generate a gap. This gap is filled by pol III and DNA ligase. The GATC sites are then methylated by Dam. Several human MMR proteins have been identified based on their homology to E. coli MMR proteins. These include human homologs of MutS and MutL. Although E. coli MutS and MutL proteins are homodimers, human MutS and MutL homologs are heterodimers. The role of hemimethylated dGATC sites as a signal for strand discrimination is not conserved from E. coli to human. Human MMR is presumed to be nick-directed in vivo, and is thought to discriminate daughter and template strands using a strand-specific nick.

## Genes
* mutS (SH412_000634): DNA mismatch repair protein MutS [K03555]
* mutL (SH412_003039): DNA mismatch repair endonuclease MutL [K03572]
* SH412_000489: ATP-dependent helicase [K03657; EC 5.6.2.4]
* SH412_004926: UvrD-helicase domain-containing protein [K03657; EC 5.6.2.4]
* xseA (SH412_004974): exodeoxyribonuclease VII large subunit [K03601; EC 3.1.11.6]
* SH412_005524: exodeoxyribonuclease VII small subunit [K03602; EC 3.1.11.6]
* recJ (SH412_004758): single-stranded-DNA-specific exonuclease RecJ [K07462; EC 3.1.-.-]
* ssb (SH412_004014): single-stranded DNA-binding protein [K03111]
* dnaE (SH412_002321): DNA polymerase III subunit alpha [K02337; EC 2.7.7.7]
* dnaN (SH412_001272): DNA polymerase III subunit beta [K02338; EC 2.7.7.7]
* dnaX (SH412_000905): DNA polymerase III subunit gamma/tau [K02343; EC 2.7.7.7]
* holA (SH412_000593): DNA polymerase III subunit delta [K02340; EC 2.7.7.7]
* holB (SH412_000926): DNA polymerase III subunit delta' [K02341; EC 2.7.7.7]
* ligA (SH412_000631): NAD-dependent DNA ligase LigA [K01972; EC 6.5.1.2]
* SH412_002015: DNA adenine methylase [K06223; EC 2.1.1.72]
